Pathway: Pyruvate metabolism - Fragilariopsis cylindrus
KEGG pathway fcy00620
Organism: Fragilariopsis cylindrus (Eukaryotes > Protists > Stramenopiles > Diatoms)
The steps and any description are KEGG's general ones. This genome's genes are matched to them by orthology.
Only part of this genome's gene assignments is listed here.
Class: Metabolism > Carbohydrate metabolism

Pyruvate oxidation, pyruvate => acetyl-CoA (module M00307, complete in this genome):
(1) Pyruvate + Thiamin diphosphate => 2-(alpha-Hydroxyethyl)thiamine diphosphate. Pyruvate + Thiamin diphosphate <=> 2-(alpha-Hydroxyethyl)thiamine diphosphate + CO2 (R00014, EC 1.2.4.1). Catalysed by pyruvate dehydrogenase E1 component subunit alpha: PDHE1-A (FRACYDRAFT_187383); pyruvate dehydrogenase E1 component subunit beta: FRACYDRAFT_225175.
(2) 2-(alpha-Hydroxyethyl)thiamine diphosphate + Enzyme N6-(lipoyl)lysine <=> [Dihydrolipoyllysine-residue acetyltransferase] S-acetyldihydrolipoyllysine + Thiamin diphosphate (R03270, EC 1.2.4.1). Catalysed by pyruvate dehydrogenase E1 component subunit alpha: PDHE1-A; pyruvate dehydrogenase E1 component subunit beta: FRACYDRAFT_225175.
(3) [Dihydrolipoyllysine-residue acetyltransferase] S-acetyldihydrolipoyllysine <=> Acetyl-CoA + Enzyme N6-(dihydrolipoyl)lysine. Acetyl-CoA + Enzyme N6-(dihydrolipoyl)lysine <=> CoA + [Dihydrolipoyllysine-residue acetyltransferase] S-acetyldihydrolipoyllysine (R02569, EC 2.3.1.12). Catalysed by pyruvate dehydrogenase E2 component (dihydrolipoyllysine-residue acetyltransferase): FRACYDRAFT_166615, FRACYDRAFT_170993, FRACYDRAFT_180836, FRACYDRAFT_267255.
  Alternative to steps 1-3: Pyruvate => Acetyl-CoA. Pyruvate + CoA + NAD+ <=> Acetyl-CoA + CO2 + NADH + H+ (R00209, EC 1.2.1.104). Catalysed by pyruvate dehydrogenase E1 component subunit alpha: PDHE1-A; pyruvate dehydrogenase E1 component subunit beta: FRACYDRAFT_225175; dihydrolipoyl dehydrogenase: FRACYDRAFT_186500, DLDH (FRACYDRAFT_271375); pyruvate dehydrogenase E2 component (dihydrolipoyllysine-residue acetyltransferase): FRACYDRAFT_166615, FRACYDRAFT_170993, FRACYDRAFT_180836, FRACYDRAFT_267255.
(4) Enzyme N6-(dihydrolipoyl)lysine <=> Enzyme N6-(lipoyl)lysine. Enzyme N6-(dihydrolipoyl)lysine + NAD+ <=> Enzyme N6-(lipoyl)lysine + NADH + H+ (R07618, EC 1.8.1.4). Catalysed by dihydrolipoyl dehydrogenase: FRACYDRAFT_186500, DLDH.

CAM (Crassulacean acid metabolism), dark (module M00168, complete in this genome):
(1) Phosphoenolpyruvate + CO2 => Oxaloacetate. Orthophosphate + Oxaloacetate <=> H2O + Phosphoenolpyruvate + CO2 (R00345, EC 4.1.1.31). Catalysed by phosphoenolpyruvate carboxylase: PEPC1 (FRACYDRAFT_259279).
(2) Oxaloacetate <=> (S)-Malate. (S)-Malate + NAD+ <=> Oxaloacetate + NADH + H+ (R00342, EC 1.1.1.37). Catalysed by malate dehydrogenase: MDH2 (FRACYDRAFT_275301), MDH1 (FRACYDRAFT_287426).

Further reactions:
  Pyruvate <=> Phosphoenolpyruvate. ATP + Pyruvate + Orthophosphate <=> AMP + Phosphoenolpyruvate + Diphosphate (R00206, EC 2.7.9.1). Catalysed by pyruvate, orthophosphate dikinase: PPDK1 (FRACYDRAFT_225939).
  Phosphoenolpyruvate => Pyruvate. ATP + Pyruvate <=> ADP + Phosphoenolpyruvate (R00200, EC 2.7.1.40). Catalysed by pyruvate kinase: PK4 (FRACYDRAFT_206063), PK2 (FRACYDRAFT_224993), PK7 (FRACYDRAFT_242838), PK1 (FRACYDRAFT_260072), PK5 (FRACYDRAFT_274784).
  Acetate <=> Acetyl adenylate. ATP + Acetate <=> Diphosphate + Acetyl adenylate (R00316, EC 6.2.1.1). Catalysed by acetyl-CoA synthetase: FRACYDRAFT_224808, ACS (FRACYDRAFT_239808), FRACYDRAFT_254980.
  Acetyl adenylate <=> Acetyl-CoA. Acetyl adenylate + CoA <=> AMP + Acetyl-CoA (R00236, EC 6.2.1.1). Catalysed by acetyl-CoA synthetase: FRACYDRAFT_224808, ACS, FRACYDRAFT_254980.
  Acetyl-CoA => Acetoacetyl-CoA. 2 Acetyl-CoA <=> CoA + Acetoacetyl-CoA (R00238, EC 2.3.1.9). Catalysed by acetyl-CoA C-acetyltransferase: ACAT1 (FRACYDRAFT_274265).
  Pyruvate => Oxaloacetate. ATP + Pyruvate + HCO3- <=> ADP + Orthophosphate + Oxaloacetate (R00344, EC 6.4.1.1). Catalysed by pyruvate carboxylase: PYC1 (FRACYDRAFT_183259), PYC2 (FRACYDRAFT_186955).
  Acetyl-CoA => Malonyl-CoA. ATP + Acetyl-CoA + HCO3- <=> ADP + Orthophosphate + Malonyl-CoA (R00742, EC 6.4.1.2). Catalysed by acetyl-CoA carboxylase / biotin carboxylase 1: FRACYDRAFT_274583.
  Acetyl-CoA => alpha-Isopropylmalate. alpha-Isopropylmalate + CoA <=> Acetyl-CoA + 3-Methyl-2-oxobutanoic acid + H2O (R01213, EC 2.3.3.13). Catalysed by 2-isopropylmalate synthase: FRACYDRAFT_157093, FRACYDRAFT_277320.
  (R)-Lactate => Pyruvate. (R)-Lactate + 2 Ferricytochrome c <=> Pyruvate + 2 Ferrocytochrome c + 2 H+ (R00197, EC 1.1.2.4). Catalysed by D-lactate dehydrogenase (cytochrome): FRACYDRAFT_194752.
  Phosphoenolpyruvate => Pyruvate. Nucleoside triphosphate + Pyruvate <=> NDP + Phosphoenolpyruvate (R02320, EC 2.7.1.40). Catalysed by pyruvate kinase: PK4, PK2, PK7, PK1, PK5.
  (S)-Malate <=> Fumarate. (S)-Malate <=> Fumarate + H2O (R01082, EC 4.2.1.2). Catalysed by fumarate hydratase, class I: FRACYDRAFT_209986; fumarate hydratase, class II: FRACYDRAFT_208253.
  Acetaldehyde <=> Acetate. Acetaldehyde + NAD+ + H2O <=> Acetate + NADH + H+ (R00710, EC 1.2.1.3). Catalysed by aldehyde dehydrogenase (NAD+): TMABA-DH (FRACYDRAFT_208181).
  Ethanol <=> Acetaldehyde. Ethanol + NAD+ <=> Acetaldehyde + NADH + H+ (R00754, EC 1.1.1.1). Catalysed by S-(hydroxymethyl)glutathione dehydrogenase / alcohol dehydrogenase: ADH2 (FRACYDRAFT_277191).
  (R)-Lactaldehyde <=> Methylglyoxal. (R)-Lactaldehyde + NAD+ <=> Methylglyoxal + NADH + H+ (R02527, EC 1.1.1.79). Catalysed by glyoxylate/hydroxypyruvate reductase: FRACYDRAFT_169636.

Modules complete in this genome:
  CAM (Crassulacean acid metabolism), dark (M00168)
  Pyruvate oxidation, pyruvate => acetyl-CoA (M00307)
